Vesicle trafficking > exocytic trafficking > secretory vesicle trafficking
Chlamydomonas reinhardtii, MapMan bin assignment (PLAZA 5.0)

Identifier: 22.5.3
Parent bin: Vesicle trafficking > exocytic trafficking
Child terms with annotated genes: Vesicle trafficking > exocytic trafficking > secretory vesicle trafficking > membrane trafficking factor (GFS9) (1); Vesicle trafficking > exocytic trafficking > secretory vesicle trafficking > ECHIDNA-YIP trafficking complex (2)

Vesicle trafficking > exocytic trafficking > secretory vesicle trafficking > membrane trafficking factor (GFS9) (1):
CHLRE_12g515250v5

Vesicle trafficking > exocytic trafficking > secretory vesicle trafficking > ECHIDNA-YIP trafficking complex (2):
CHLRE_07g326400v5 CHLRE_16g683250v5
